Gene list: TRANSCRIPTION_FACTOR_NF-YC
Species: Theobroma cacao
Database: PlantGSEA
Description: Transcription related

Genes (11):
Thecc1EG008853 Thecc1EG014651 Thecc1EG016221 Thecc1EG019356 Thecc1EG020537 Thecc1EG026585 Thecc1EG030078 Thecc1EG033437 Thecc1EG040962 Thecc1EG041051 Thecc1EG044728
